Organism: Glycine max
Source: MapMan bin assignment (PLAZA 5.0)

Genes assigned to this bin (2):
- LOC100500538 (YGGT domain-containing protein)
- LOC100793885 (protein COFACTOR ASSEMBLY OF COMPLEX C SUBUNIT B CCB3, chloroplastic)

MapMan bin: Photosynthesis > photophosphorylation > cytochrome b6/f complex > assembly > CCB cytochrome b6 maturation system (system IV) > assembly factor (CCB3)
Identifier: 1.1.2.9.1.3
Parent bin: Photosynthesis > photophosphorylation > cytochrome b6/f complex > assembly > CCB cytochrome b6 maturation system (system IV)
